# FoxO signaling pathway - Thrips palmi (melon thrips)
KEGG pathway tpal04068
Organism: Thrips palmi (melon thrips) (Eukaryotes > Animals > Insects > other Insecta)
Projected from a reference pathway through KEGG orthologs, so not all of it need apply to this organism.
Class: Environmental Information Processing > Signal transduction

## Interactions and regulation (reference wiring, genes placed by orthology)
ADP activates Lkb1.
Lkb1 activates AMPKalpha/alc and 117647609 [FOXO3] by phosphorylation.
AMPKalpha/alc activates 117647609 [FOXO3] by phosphorylation.
AMP activates Lkb1.
bsk activates 117647609 [FOXO3] by phosphorylation.
nmo inhibits 117647609 [FOXO3] by phosphorylation.
117650445 [IGF1] activates 117641970 [IGF1R].
117641970 [IGF1R] activates chico.
chico activates Pi3K92E/Pi3K21B.
Pi3K92E/Pi3K21B activates Phosphatidylinositol-3,4,5-trisphosphate.
Phosphatidylinositol-3,4,5-trisphosphate activates Pdk1.
Pdk1 activates IKKbeta, Akt and 117654204 [SGK3] by phosphorylation.
117654204 [SGK3] inhibits 117647609 [FOXO3] by phosphorylation.
Akt activates IKKbeta by phosphorylation.
Akt inhibits 117647609 [FOXO3] by phosphorylation.
IKKbeta inhibits 117647609 [FOXO3] by phosphorylation.
IKKbeta inhibits Pten.
Pten inhibits Phosphatidylinositol-3,4,5-trisphosphate by dephosphorylation.
Ilp4/117650333 [INS] activates 117644255 [INSR]/117651912 [INSR].
117644255 [INSR]/117651912 [INSR] activates chico.
homer indirectly activates Pi3K92E/Pi3K21B.
117645674 [CSNK1E] activates 117647609 [FOXO3] by phosphorylation.
117648068 [P38] activates 117647609 [FOXO3] by phosphorylation.
Cdk2 inhibits 117647609 [FOXO3] by phosphorylation.
Art1 activates 117647609 [FOXO3] by methylation.
Usp7 inhibits 117647609 [FOXO3].
117647609 [FOXO3] induces expression of CycB3 group (CycB3, 117640131 [CCNB2], 117646106 [CCNB2], 117648028 [CCNB2]), polo/SAK, BNIP3, Atg12, Atg8a, 117653684 [katE], Sod2, tefu, 117639068 [pckA], G6P, 117639307 [KLF2] and 117651086 [FBXO25_32].
Egfr activates drk.
drk activates Sos.
Sos activates Ras85D/117642186 [KRAS].
Ras85D/117642186 [KRAS] activates 117641560 [BRAF].
117641560 [BRAF] activates Dsor1 by phosphorylation.

## Genes
Pi3K92E (117649659): phosphatidylinositol 4,5-bisphosphate 3-kinase catalytic subunit delta isoform [K00922; EC 2.7.1.153]
G6P (117645629): glucose-6-phosphatase 2 isoform X1 [K01084; EC 3.1.3.9]
Pten (117654422): phosphatidylinositol 3,4,5-trisphosphate 3-phosphatase and dual-specificity protein phosphatase PTEN isoform X1 [K01110; EC 3.1.3.16, 3.1.3.48, 3.1.3.67]
117639068: phosphoenolpyruvate carboxykinase [GTP]-like isoform X1 [K01596; EC 4.1.1.32]
Cdk2 (117649325): cyclin-dependent kinase 2 isoform X1 [K02206; EC 2.7.11.22]
Pi3K21B (117651645): phosphatidylinositol 3-kinase regulatory subunit alpha isoform X1 [K02649]
Sos (117641737): protein son of sevenless [K03099]
117653684: catalase [K03781; EC 1.11.1.6]
117640645: uncharacterized protein LOC117640645 isoform X1 [K03875]
117643161: uncharacterized protein LOC117643161 [K03875]
117644960: uncharacterized protein LOC117644960 [K03875]
117646904: S-phase kinase-associated protein 2-like [K03875]
Skp2 (117647115): S-phase kinase-associated protein 2 isoform X1 [K03875]
117647171: uncharacterized protein LOC117647171 isoform X1 [K03875]
117647967: uncharacterized protein LOC117647967 isoform X1 [K03875]
117648092: uncharacterized protein LOC117648092 [K03875]
117648336: uncharacterized protein LOC117648336 isoform X1 [K03875]
117649402: uncharacterized protein LOC117649402 [K03875]
117649484: uncharacterized protein LOC117649484 [K03875]
117649901: uncharacterized protein LOC117649901 [K03875]
117651666: uncharacterized protein LOC117651666 [K03875]
117651711: uncharacterized protein LOC117651711 [K03875]
117652804: uncharacterized protein LOC117652804 [K03875]
117652821: uncharacterized protein LOC117652821 isoform X1 [K03875]
Egfr (117653548): epidermal growth factor receptor isoform X1 [K04361; EC 2.7.10.1]
drk (117646031): protein enhancer of sevenless 2B [K04364]
117641560: raf homolog serine/threonine-protein kinase Raf [K04365; EC 2.7.11.1]
Dsor1 (117645021): dual specificity mitogen-activated protein kinase kinase dSOR1 [K04368; EC 2.7.12.2]
bsk (117654111): stress-activated protein kinase JNK isoform X1 [K04440; EC 2.7.11.24]
117648068: mitogen-activated protein kinase p38b-like isoform X1 [K04441; EC 2.7.11.24]
Akt (117640730): RAC serine/threonine-protein kinase [K04456; EC 2.7.11.1]
nmo (117650908): serine/threonine-protein kinase NLK [K04468; EC 2.7.11.24]
nej (117648496): histone acetyltransferase p300 [K04498; EC 2.3.1.48]
Med (117647197): mothers against decapentaplegic homolog 4 [K04501]
Ilp4 (117650332): LIRP [K04526]
117650333: LIRP-like isoform X1 [K04526]
117644255: LOW QUALITY PROTEIN: insulin receptor-like [K04527; EC 2.7.10.1]
117651912: insulin-like growth factor 1 receptor [K04527; EC 2.7.10.1]
Sod2 (117654460): superoxide dismutase [Mn], mitochondrial isoform X1 [K04564; EC 1.15.1.1]
babo (117653889): TGF-beta receptor type-1 isoform X1 [K04674; EC 2.7.11.30]
tefu (117648170): serine-protein kinase ATM isoform X1 [K04728; EC 2.7.11.1]
117641970: uncharacterized protein LOC117641970 [K05087; EC 2.7.10.1]
117650445: uncharacterized protein LOC117650445 [K05459]
Pdk1 (117651310): 3-phosphoinositide-dependent protein kinase 1 [K06276; EC 2.7.11.1]
polo (117639967): serine/threonine-protein kinase PLK1 [K06631; EC 2.7.11.21]
117652893: E3 ubiquitin-protein ligase Mdm2-like [K06643; EC 2.3.2.27]
AMPKalpha (117644378): 5'-AMP-activated protein kinase catalytic subunit alpha-2 [K07198; EC 2.7.11.31]
alc (117654140): 5'-AMP-activated protein kinase, regulatory beta subunit [K07199]
IKKbeta (117643604): inhibitor of nuclear factor kappa-B kinase subunit alpha [K07209; EC 2.7.11.10]
Lkb1 (117644392): serine/threonine-protein kinase STK11 [K07298; EC 2.7.11.1]
117642186: ras-like protein [K07827]
Ras85D (117648016): GTPase HRas [K07827]
Atg12 (117649127): autophagy protein 12-like [K08336]
Atg8a (117643629): gamma-aminobutyric acid receptor-associated protein [K08341]
SAK (117648662): serine/threonine-protein kinase PLK4 [K08863; EC 2.7.11.21]
117645674: casein kinase I-like isoform X1 [K08960; EC 2.7.11.1]
117646189: forkhead box protein G1-like [K09385]
117647609: forkhead box protein O-like [K09408]
117651086: F-box protein 25/32 [K10305]
Sirt1 (117642992): NAD-dependent protein deacetylase sirtuin-1 [K11411; EC 2.3.1.286]
Art1 (117644173): protein arginine N-methyltransferase 1 isoform X1 [K11434; EC 2.1.1.319]
Usp7 (117649358): ubiquitin carboxyl-terminal hydrolase 7 [K11838; EC 3.4.19.12]
117654204: serine/threonine-protein kinase Sgk2-like isoform X1 [K13304; EC 2.7.11.1]
homer (117647787): homer [K15010]
BNIP3 (117646875): BCL2/adenovirus E1B 19 kDa protein-interacting protein 3 isoform X1 [K15464]
chico (117647689): mucin-12 isoform X1 [K16172]
117639307: krueppel-like factor 2 [K17845]
117640131: G2\/mitotic-specific cyclin-B-like [K21770]
117646106: G2\/mitotic-specific cyclin-B2-like [K21770]
117648028: G2\/mitotic-specific cyclin-B2-like isoform X1 [K21770]
CycB3 (117639775): G2\/mitotic-specific cyclin-B3 [K21771]
